Organism: endosymbiont of Tevnia jerichonana (vent Tica). Proteins placed by automatic annotation (unreviewed entries).

Sub-pathway: glutathione from L-cysteine and L-glutamate
Step 1 of 2: glutamate--cysteine ligase (EC 6.3.2.2). Genes: gshA2 (TevJSym_be00280, G2FIN8)
  L-cysteine + L-glutamate + ATP = gamma-L-glutamyl-L-cysteine + ADP + phosphate + H(+) [RHEA:13285]
Step 2 of 2: glutathione synthase (EC 6.3.2.3). Genes: gshB (TevJSym_bn00070, G2FJD4)
  gamma-L-glutamyl-L-cysteine + glycine + ATP = glutathione + ADP + phosphate + H(+) [RHEA:13557]

Pathway: glutathione biosynthesis (sulfur metabolism) in endosymbiont of Tevnia jerichonana (vent Tica).
